Organism: Eucalyptus grandis
Source: MapMan bin assignment (PLAZA 5.0)

Channel component (4):
- LOC104448725 (calcium uniporter protein 4, mitochondrial)
- LOC104419773 (calcium uniporter protein 2, mitochondrial)
- LOC104423813 (calcium uniporter protein 6, mitochondrial)
- LOC104416788 (calcium uniporter protein 4, mitochondrial)

Regulator component MICU (2):
- LOC104439857 (calcium uptake protein, mitochondrial)
- LOC104436176 (calcium uptake protein, mitochondrial)

MapMan bin: Solute transport > channels > MCU calcium uniporter complex
Identifier: 24.3.15
Parent bin: Solute transport > channels
Child terms with annotated genes: Solute transport > channels > MCU calcium uniporter complex > channel component MCU (4); Solute transport > channels > MCU calcium uniporter complex > regulator component MICU (2)
